Organism: Lentzea tibetensis. Proteins placed by automatic annotation (unreviewed entries).

Sub-pathway: iminoaspartate from L-aspartate (oxidase route)
Step 1 of 1: L-aspartate oxidase (EC 1.4.3.16). Genes: FKR81_21600 (A0A563ERC2)
  L-aspartate + O2 = iminosuccinate + H2O2 [RHEA:25876]

Sub-pathway: nicotinate D-ribonucleotide from nicotinate
Step 1 of 1: nicotinate phosphoribosyltransferase (EC 6.3.4.21). Genes: FKR81_09995 (A0A563EY17)
  5-phospho-alpha-D-ribose 1-diphosphate + nicotinate + ATP + H2O = nicotinate beta-D-ribonucleotide + ADP + phosphate + diphosphate [RHEA:36163]

Sub-pathway: quinolinate from L-kynurenine
Step 3 of 3: 3-hydroxyanthranilate 3,4-dioxygenase (EC 1.13.11.6). Genes: nbaC (FKR81_03580, A0A563F1L2)
  3-hydroxyanthranilate + O2 = (2Z,4Z)-2-amino-3-carboxymuconate 6-semialdehyde [RHEA:17953]

Sub-pathway: nicotinate D-ribonucleotide from quinolinate
Step 1 of 1: nicotinate-nucleotide diphosphorylase (carboxylating) (EC 2.4.2.19). Genes: FKR81_21605 (A0A563ERJ0)
  nicotinate beta-D-ribonucleotide + CO2 + diphosphate = quinolinate + 5-phospho-alpha-D-ribose 1-diphosphate + 2 H(+) [RHEA:12733]

Sub-pathway: deamido-NAD(+) from nicotinate D-ribonucleotide
Step 1 of 1: nicotinate-nucleotide adenylyltransferase (EC 2.7.7.18). Genes: nadD (FKR81_32145, A0A563EKW3)
  nicotinate beta-D-ribonucleotide + ATP + H(+) = deamido-NAD(+) + diphosphate [RHEA:22860]

Sub-pathway: NAD(+) from deamido-NAD(+) (L-Gln route)
Step 1 of 1: NAD(+) synthase (glutamine-hydrolyzing) (EC 6.3.5.1). Genes: nadE (FKR81_25150, A0A563EQB5)
  deamido-NAD(+) + L-glutamine + ATP + H2O = L-glutamate + AMP + diphosphate + NAD(+) + H(+) [RHEA:24384]

Not placed at a step:
Other members. Genes: nadA (FKR81_21595, A0A563ET33)

Pathway: NAD(+) biosynthesis (cofactor biosynthesis) in Lentzea tibetensis.
